L-tryptophan degradation via kynurenine pathway in Metallibacterium scheffleri

Class: Amino-acid degradation. Proteins placed by automatic annotation (unreviewed entries).

Sub-pathway: L-kynurenine from L-tryptophan
Step 1 of 2: tryptophan 2,3-dioxygenase (EC 1.13.11.11). Genes: kynA (B1806_12125, A0A4S3KKE6)
  L-tryptophan + O2 = N-formyl-L-kynurenine [RHEA:24536]
